Organism: endosymbiont of Bathymodiolus septemdierum Myojin knoll, genome GCF_001547755.1 (Gammaproteobacteria); 8 of 18 orthologous groups of one pathway present.

- GpsA, Glycerol-3-phosphate dehydrogenase (COG0240; EC 1.1.1.94): BSEPE_RS01075 (WP_066042808.1, 323 aa)
- Dxr, 1-deoxy-D-xylulose 5-phosphate reductoisomerase (COG0743; EC 1.1.1.267): BSEPE_RS00165 (WP_066042304.1, 383 aa)
- IspA, Geranylgeranyl pyrophosphate synthase (COG0142; EC 2.5.1.10): BSEPE_RS03725 (WP_066044269.1, 280 aa), BSEPE_RS05200 (WP_066044798.1, 322 aa)
- IspD, 2-C-methyl-D-erythritol 4-phosphate cytidylyltransferase (COG1211; EC 2.7.7.60): BSEPE_RS05635 (WP_066044977.1, 235 aa)
- IspE, 4-diphosphocytidyl-2-C-methyl-D-erythritol 2-phosphate synthase (COG1947; EC 2.7.1.148): BSEPE_RS06915 (WP_066045465.1, 277 aa)
- IspF, 2-C-methyl-D-erythritol 2,4-cyclodiphosphate synthase (COG0245; EC 4.6.1.12): BSEPE_RS05640 (WP_066044979.1, 155 aa)
- IspG, 4-hydroxy-3-methylbut-2-enyl diphosphate synthase IspG/GcpE (COG0821; EC 1.17.7.1;EC 1.17.7.3): BSEPE_RS05095 (WP_066044762.1, 357 aa)
- IspH, 4-Hydroxy-3-methylbut-2-enyl diphosphate reductase IspH (COG0761; EC 1.17.7.4): BSEPE_RS07730 (WP_066045918.1, 306 aa)
Not found in this genome: GlpA (COG0578), DAK1 (COG2376), GldA (COG0371), PksG (COG3425), HMG1 (COG1257), ERG12 (COG1577), ERG8 (COG3890), MVD1 (COG3407), Idi (COG1443), LldD (COG1304)

Pathway or system: Isoprenoid biosynthesis.
